A KEGG organism pathway
Organism: Clostridium tetani 12124569 (Prokaryotes > Bacteria > Clostridia > Clostridium)
Derived from the reference map by orthology, which does not show that the pathway is active here.

Reactions
  Carbamoyl phosphate => Carbamate. ATP + Carbamate <=> ADP + Carbamoyl phosphate (R01395, EC 2.7.2.2). Catalysed by carbamate kinase: BN906_02771.
  Ammonia => L-Glutamine. ATP + L-Glutamate + Ammonia <=> ADP + Orthophosphate + L-Glutamine (R00253, EC 6.3.1.2). Catalysed by glutamine synthetase: BN906_00154.
  L-Glutamate <=> Ammonia. L-Glutamate + NAD+ + H2O <=> 2-Oxoglutarate + Ammonia + NADH + H+ (R00243, EC 1.4.1.2). Catalysed by glutamate dehydrogenase: BN906_01395.
  L-Glutamate <=> Ammonia. L-Glutamate + NADP+ + H2O <=> 2-Oxoglutarate + Ammonia + NADPH + H+ (R00248, EC 1.4.1.13). Catalysed by glutamate synthase (NADPH) small chain: BN906_02657.
  L-Glutamine => L-Glutamate. 2 L-Glutamate + NADP+ <=> L-Glutamine + 2-Oxoglutarate + NADPH + H+ (R00114, EC 1.4.1.13). Catalysed by glutamate synthase (NADPH) small chain: BN906_02657.
  CO2 => HCO3-. HCO3- + H+ <=> CO2 + H2O (R10092, EC 4.2.1.1). Catalysed by carbonic anhydrase: BN906_01818.
  Hydroxylamine => Ammonia. Ammonia + NAD+ + H2O <=> Hydroxylamine + NADH + H+ (R00143, EC 1.7.99.1). Catalysed by hydroxylamine reductase: BN906_00433.
  2-Nitropropane => Nitrite. Ethylnitronate + Oxygen + Reduced FMN <=> Acetaldehyde + Nitrite + FMN + H2O (R00025, EC 1.13.12.16). Catalysed by nitronate monooxygenase: BN906_00106.

The pathway described above: Nitrogen metabolism - Clostridium tetani 12124569
KEGG pathway ctet00910
Class: Metabolism > Energy metabolism

The biological process of the nitrogen cycle is a complex interplay among different microorganisms catalyzing different reactions, where nitrogen is found in various oxidation states ranging from +5 in nitrate to -3 in ammonia. The core nitrogen cycle involves four reduction pathways and two oxidation pathways. Nitrogen fixation is the process of reducing atmospheric molecular nitrogen to ammonia, a biologically useful reduced form incorporated into amino acids and other vital compounds. The ability of fixing atmospheric nitrogen by the nitrogenase enzyme complex is present in restricted prokaryotes (diazotrophs). The other reduction pathways are assimilatory nitrate reduction and dissimilatory nitrate reduction both for conversion to ammonia, and denitrification. Denitrification is a respiration in which nitrate or nitrite is reduced as a terminal electron acceptor under low oxygen or anoxic conditions, producing gaseous nitrogen compounds (N2, NO and N2O) to the atmosphere. The two oxidation pathways are nitrification and anaerobic ammonium oxidation (anammox). Nitrification is the oxidation of ammonia (NH3) with oxygen into nitrite followed by the oxidation of nitrite into nitrate. The first step is performed by ammonia-oxidizing microorganisms (e.g., Nitrosomonas and Nitrosococcus) and the second step by nitrite-oxidizing microorganisms (e.g., Nitrobacter). Anammox is a biochemical process of oxidizing ammonium (NH4+) into dinitrogen gas (N2) using nitrite as an electron acceptor. It occurs in the anammoxosome, a membrane bound compartment inside the cytoplasm, of anammox bacteria (e.g., Planctomycetes).
